Organism: Streptomyces nigrescens. Proteins placed by automatic annotation (unreviewed entries).

Sub-pathway: adenosylcobalamin from cob(II)yrinate a,c-diamide
Step 7 of 7: adenosylcobinamide-GDP ribazoletransferase (EC 2.7.8.26). Genes: cobS (Sliba_56270, A0A640TPJ4)
  alpha-ribazole 5'-phosphate + adenosylcob(III)inamide-GDP = adenosylcob(III)alamin 5'-phosphate + GMP + H(+) [RHEA:23560]
  alpha-ribazole + adenosylcob(III)inamide-GDP = adenosylcob(III)alamin + GMP + H(+) [RHEA:16049]

Not placed at a step:
Other members. Genes: cobQ (Sliba_65560, A0A640TQ27)

Pathway: adenosylcobalamin biosynthesis (cofactor biosynthesis) in Streptomyces nigrescens.
